Pathway: Basal transcription factors - Anopheles maculipalpis
KEGG pathway amap03022
Organism: Anopheles maculipalpis (Eukaryotes > Animals > Insects > Diptera)
The steps and any description are KEGG's general ones. This genome's genes are matched to them by orthology.
Only part of this genome's gene assignments is listed here.
Class: Genetic Information Processing > Transcription

Genes:
- Cdk7 (126558478): cyclin-dependent kinase 7 [K02202; EC 2.7.11.22, 2.7.11.23]
- TfIIA-S (126559471): transcription initiation factor TFIIA small subunit [K03123]
- Taf1 (126556619): transcription initiation factor TFIID subunit 1 [K03125; EC 2.3.1.48, 2.7.11.1]
- Taf12 (126559304): transcription initiation factor TFIID subunit 12 [K03126]
- Taf13 (126565599): transcription initiation factor TFIID subunit 13 [K03127]
- Taf2 (126561504): transcription initiation factor TFIID subunit 2 [K03128]
- Taf4 (126563513): transcription initiation factor TFIID subunit 4 [K03129]
- wda (126556948): uncharacterized protein LOC126556948 [K03130]
- Taf6 (126557324): transcription initiation factor TFIID subunit 6 [K03131]
- Taf7 (126556124): transcription initiation factor TFIID subunit 7 [K03132]
- 126565587: transcription initiation factor TFIID subunit 10 [K03134]
- Taf11 (126563002): transcription initiation factor TFIID subunit 11 [K03135]
- TfIIEalpha (126562304): transcription initiation factor TFIIE subunit alpha [K03136]
- TfIIEbeta (126562714): transcription initiation factor TFIIE subunit beta [K03137]
- TfIIFalpha (126565135): transcription initiation factor TFIIF subunit alpha [K03138]
- TfIIFbeta (126562793): transcription initiation factor TFIIF subunit beta [K03139; EC 5.6.2.-]
- Tfb1 (126567986): transcription initiation factor TFIIH subunit 1 [K03141]
- Ssl1 (126556128): transcription initiation factor TFIIH subunit 2 [K03142]
- Tfb4 (126565165): transcription initiation factor TFIIH subunit 3 [K03143]
- mrn (126568162): transcription initiation factor TFIIH subunit 4 [K03144]
- CycH (126565015): cyclin H [K06634]
- Mat1 (126565081): CDK-activating kinase assembly factor MAT1 [K10842]
- hay (126568680): general transcription and DNA repair factor IIH helicase subunit XPB [K10843; EC 5.6.2.4]
- Xpd (126557592): general transcription and DNA repair factor IIH helicase subunit XPD [K10844; EC 5.6.2.3]
- Tfb5 (126565722): TFIIH basal transcription factor complex TTD-A subunit [K10845]
- 126568368: transcription initiation factor TFIID subunit 8 [K14649]
